A KEGG organism pathway
Organism: Candidatus Methylomirabilis oxygeniifera (Prokaryotes > Bacteria > Bacteria incertae sedis > Methylomirabilis)
Derived from the reference map by orthology, which does not show that the pathway is active here.

Genes
DAMO_2301: putative D-alanine--D-alanine ligase A (D-alanylalanine synthetase A) (D-Ala-D-Ala ligase A) [K01921; EC 6.3.2.4]
alr (DAMO_2177): Alanine racemase [K01775; EC 5.1.1.1]
DAMO_2302: putative UDP-N-acetylmuramoyl-tripeptide--D-alanyl-D-alanine ligase [K01929; EC 6.3.2.10]
mraY (DAMO_2300): phospho-N-acetylmuramoyl-pentapeptide transferase [K01000; EC 2.7.8.13]
murG (DAMO_2297): UDP-N-acetylglucosamine:N-acetylmuramyl-(pentapeptide) pyrophosphoryl-undecaprenol N-acetylglucosamine transferase [K02563; EC 2.4.1.227]

This pathway is Vancomycin resistance - Candidatus Methylomirabilis oxygeniifera.
KEGG pathway mox01502
Class: Human Diseases > Drug resistance: antimicrobial
